One subsystem of 196024.108 (emmamglass/ProbioticsAndWomensHealth), a genome-scale metabolic model of Aeromonas dhakensis: 5 reactions and 5 genes.
The model file names no subsystems; reactions are grouped by the subsystem or pathway that their identifiers have in BiGG, VMH, KEGG or MetaCyc, so a group may be only a fragment of its pathway.
The model names genes by KEGG entries, such as noa:BKM31_32915. These are probably homologs, not this organism's own genes.

- H2O + (R)-Prunasin <=> Mandelonitrile + ALPHA-D-GLUCOSE in the cytosol. (R)-Prunasin beta-D-glucohydrolase (EC 3.2.1.118), encoded by noa:BKM31_32915 or now:GBF35_11770 or aha:AHA_2689.
- (R)-Prunasin + ALPHA-D-GLUCOSE <=> (R)-Amygdalin + H2O in the cytosol. amygdalin beta-glucosidase (EC 3.2.1.117), encoded by noa:BKM31_32915 or now:GBF35_11770 or aha:AHA_2689.
- alpha-Aminopropiononitrile + 2 H2O + H+ <=> NH3 + D-Alanine in the cytosol. alpha-Aminopropiononitrile aminohydrolase (EC 3.5.5.1), encoded by dar:Daro_3329.
- 4-Amino-4-cyanobutanoic acid + 2 H2O <=> NH3 + D-Glutamate in the cytosol. gamma-Amino-gamma-cyanobutanoate aminohydrolase (EC 3.5.5.1), encoded by dar:Daro_3329.
- L-3-Cyanoalanine + L-Glutamate <=> gamma-Glutamyl-beta-cyanoalanine + H2O in the cytosol. (5-Glutamyl)-peptide:amino-acid 5-glutamyltransferase (EC 2.3.2.2), encoded by ahd:AI20_04150.

Genes: noa:BKM31_32915, now:GBF35_11770, aha:AHA_2689, dar:Daro_3329, ahd:AI20_04150

Subsystem: Cyanoamino acid metabolism